One subsystem of Path2Models BMID000000140898, a genome-scale metabolic model of Anabaena variabilis (strain ATCC 29413 / PCC 7937): 3 reactions and 5 genes.
The model assigns no subsystems; reactions are grouped by the KEGG pathway of their KEGG reaction, so a group may be only a fragment of its pathway. Arrows are two-way because the pipeline did not curate directions.

reaction | equation | compartment | EC | gene rule | PMID
L-tyrosine:2-oxoglutarate aminotransferase | 2-oxoglutarate + L-tyrosine zwitterion <-> 3-(4-hydroxyphenyl)pyruvate + L-glutamate | intracellular | 2.6.1.1, 2.6.1.5, 2.6.1.57, 2.6.1.9 | Ava_2127 or Ava_2242 or Ava_4334 | -
L-Tyrosine:oxygen oxidoreductase (deaminating) | H(+) + H2O + dioxygen + L-tyrosine zwitterion <-> H(+) + NH4(+) + 3-(4-hydroxyphenyl)pyruvate + hydrogen peroxide | intracellular | 1.4.3.2 | Ava_2127 or Ava_2242 or Ava_4334 | -
4-(2-Aminoethyl)-1,2-benzenediol:oxygen oxidoreductase(deaminating)(flavin-containing) | H2O + dopamine + dioxygen <-> 3,4-dihydroxyphenylacetaldehyde + NH4(+) + hydrogen peroxide | intracellular | 1.4.3.21, 1.4.3.4, 1.4.3.6, 1.4.9.2 | Ava_3451 or MetaCyc_GCY3_3497_MONOMER | -

Subsystem: Isoquinoline alkaloid biosynthesis